RNA processing > pre-mRNA splicing > U2-type-intron-specific major spliceosome > U2 small nuclear ribonucleoprotein particle (snRNP) > splicing factor 3A complex > component SF3A3
Dioscorea dumetorum, MapMan bin assignment (PLAZA 5.0)

Identifier: 16.2.1.2.3.3
Parent bin: RNA processing > pre-mRNA splicing > U2-type-intron-specific major spliceosome > U2 small nuclear ribonucleoprotein particle (snRNP) > splicing factor 3A complex

Genes assigned to this bin (1):
- DDU314G0384
